A KEGG organism pathway
Organism: Erysipelothrix larvae (Prokaryotes > Bacteria > other Bacillota > Erysipelothrix)
Projected from a reference pathway through KEGG orthologs, so not all of it need apply to this organism.

## Reactions
  L-Aspartate => 4-Phospho-L-aspartate. ATP + L-Aspartate <=> ADP + 4-Phospho-L-aspartate (R00480, EC 2.7.2.4). Catalysed by aspartate kinase: AOC36_04480.
  Pyruvate + L-Aspartate 4-semialdehyde => (2S,4S)-4-Hydroxy-2,3,4,5-tetrahydrodipicolinate. L-Aspartate 4-semialdehyde + Pyruvate <=> (2S,4S)-4-Hydroxy-2,3,4,5-tetrahydrodipicolinate + H2O (R10147, EC 4.3.3.7). Catalysed by 4-hydroxy-tetrahydrodipicolinate synthase: AOC36_10275.

## Other genes on the map
  AOC36_04485: aspartate-semialdehyde dehydrogenase [K00133; EC 1.2.1.11]

Name of this pathway: Monobactam biosynthesis - Erysipelothrix larvae
KEGG pathway erl00261
Class: Metabolism > Biosynthesis of other secondary metabolites
